Organism: Nonomuraea polychroma. Proteins placed by automatic annotation (unreviewed entries).

Member: diacylglycerol O-acyltransferase (EC 2.3.1.20). Genes: EDD27_4356 (A0A438M7V4), EDD27_5455 (A0A438MAV2)
  an acyl-CoA + a 1,2-diacyl-sn-glycerol = a triacyl-sn-glycerol + CoA [RHEA:10868]

Pathway: triacylglycerol biosynthesis (glycerolipid metabolism) in Nonomuraea polychroma.
